[NiFe] hydrogenase maturation in Desulfosporosinus metallidurans

Class: Protein modification. Proteins placed by automatic annotation (unreviewed entries).

Member. Genes: DSOL_1909 (A0A1Q8QY89)
  C-terminal L-cysteinyl-[HypE protein] + carbamoyl phosphate + ATP + H2O = C-terminal S-carboxamide-L-cysteinyl-[HypE protein] + AMP + phosphate + diphosphate + H(+) [RHEA:55636]
